# Carbohydrate metabolism > starch metabolism > biosynthesis > starch synthase activities > starch synthase (SSI)

Organism: Triticum turgidum
Source: MapMan bin assignment (PLAZA 5.0)

Genes assigned to this bin (1):
- TRITD7Bv1G005840

Identifier: 3.2.2.4.1
Parent bin: Carbohydrate metabolism > starch metabolism > biosynthesis > starch synthase activities
